Multi-process regulation > UPR (Unfolded Protein Response) signalling > IRE1-bZIP60 pathway > bifunctional protein kinase and ribonuclease (IRE1)
Eucalyptus grandis, MapMan bin assignment (PLAZA 5.0)

Identifier: 27.11.1.1
Parent bin: Multi-process regulation > UPR (Unfolded Protein Response) signalling > IRE1-bZIP60 pathway

Genes assigned to this bin (17):
Eucgr.J02544, Eucgr.J02541, Eucgr.C02048, LOC104422848, LOC104422870, LOC104437176, Eucgr.C02116, Eucgr.C02118, Eucgr.J02543, Eucgr.C02113, Eucgr.C01997, Eucgr.F00612, LOC104437228, Eucgr.F00613, LOC104422851, Eucgr.C02031, Eucgr.C02042
